Pathway: C5-Branched dibasic acid metabolism - Rathayibacter tanaceti
KEGG pathway rte00660
Organism: Rathayibacter tanaceti (Prokaryotes > Bacteria > Actinomycetota > Rathayibacter)
Derived from the reference map by orthology, which does not show that the pathway is active here.
Only part of this genome's gene assignments is listed here.
Class: Metabolism > Carbohydrate metabolism

Isoleucine biosynthesis, pyruvate => 2-oxobutanoate (module M00535, partly present):
1) Pyruvate => (R)-2-Methylmalate. Reaction R07399.
2) (R)-2-Methylmalate <=> 2-Methylmaleate. (R)-2-Methylmalate <=> 2-Methylmaleate + H2O (R03896, EC 4.2.1.35). Catalysed by 3-isopropylmalate/(R)-2-methylmalate dehydratase large subunit: leuC (GSU10_09145); 3-isopropylmalate/(R)-2-methylmalate dehydratase small subunit: leuD (GSU10_09140).
3) 2-Methylmaleate <=> D-erythro-3-Methylmalate. 2-Methylmaleate + H2O <=> D-erythro-3-Methylmalate (R03898, EC 4.2.1.35). Catalysed by 3-isopropylmalate/(R)-2-methylmalate dehydratase large subunit: leuC; 3-isopropylmalate/(R)-2-methylmalate dehydratase small subunit: leuD.
4) D-erythro-3-Methylmalate <=> 2-Oxobutanoate. 2-Oxobutanoate + CO2 + NADH + H+ <=> D-erythro-3-Methylmalate + NAD+ (R00994, EC 1.1.1.85). Catalysed by 3-isopropylmalate dehydrogenase: GSU10_05255.

Further reactions:
* Pyruvate => (S)-2-Acetolactate. (S)-2-Acetolactate + CO2 <=> 2 Pyruvate (R00226, EC 2.2.1.6). Catalysed by acetolactate synthase I/III small subunit: ilvN (GSU10_05145).
* Itaconate <=> Itaconyl-CoA. ATP + Itaconate + CoA <=> ADP + Orthophosphate + Itaconyl-CoA (R02404, EC 6.2.1.5). Catalysed by succinyl-CoA synthetase alpha subunit: sucD (GSU10_11660); succinyl-CoA synthetase beta subunit: sucC (GSU10_11665).
